Organism: Emergomyces africanus. Proteins placed by automatic annotation (unreviewed entries).

Sub-pathway: sulfite from sulfate
Step 1 of 3: sulfate adenylyltransferase (EC 2.7.7.4). Genes: MET3 (ACJ72_04709, A0A1B7NW01)
  sulfate + ATP + H(+) = adenosine 5'-phosphosulfate + diphosphate [RHEA:18133]
Step 2 of 3: adenylyl-sulfate kinase (EC 2.7.1.25). Genes: ACJ72_05280 (A0A1B7NUD9)
  adenosine 5'-phosphosulfate + ATP = 3'-phosphoadenylyl sulfate + ADP + H(+) [RHEA:24152]

Pathway: hydrogen sulfide biosynthesis (sulfur metabolism) in Emergomyces africanus.
